AGORA2 Bifidobacterium animalis ERR2221385: Ubiquinone and other terpenoid-quinone biosynthesis
Organism: Bifidobacterium animalis ERR2221385
13 reactions.

- chorismate -> 4-hydroxybenzoate + Pyruvate in the cytosol. Chorismate pyruvate lyase (EC 4.1.3.40), no gene assigned.
- 4-hydroxybenzoate + all-trans-Octaprenyl diphosphate -> 3-Octaprenyl-4-hydroxybenzoate + Diphosphate in the cytosol. Hydroxybenzoate octaprenyltransferase (EC 2.5.1.39), no gene assigned.
- 3-Octaprenyl-4-hydroxybenzoate + H+ -> 2-Octaprenylphenol + CO2 in the cytosol. Octaprenyl-hydroxybenzoate decarboxylase (EC 4.1.1.-), no gene assigned.
- 2-Octaprenylphenol + 2 ATP + 3 H2O + NAD+ -> 2-Octaprenyl-6-hydroxyphenol + 2 ADP + 3 H+ + NADH + 2 phosphate in the cytosol. 2-Octaprenylphenol hydroxylase (anaerobic), no gene assigned.
- 2-Octaprenyl-6-hydroxyphenol + S-Adenosyl-L-methionine -> 2-Octaprenyl-6-methoxyphenol + S-Adenosyl-L-homocysteine + H+ in the cytosol. 2-octaprenyl-6-hydroxyphenol methylase (EC 2.1.1.222, 2.1.1.64), no gene assigned.
- 2-Octaprenyl-6-methoxyphenol + 2 ATP + 3 H2O + NAD+ -> 2-Octaprenyl-6-methoxy-1,4-benzoquinol + 2 ADP + 3 H+ + NADH + 2 phosphate in the cytosol. 2-octaprenyl-6-methoxyphenol hydroxylase (anaerobic) (EC 1.14.13.-), no gene assigned.
- 2-Octaprenyl-6-methoxy-1,4-benzoquinol + S-Adenosyl-L-methionine -> 2-Octaprenyl-3-methyl-6-methoxy- 1,4-benzoquinol + S-Adenosyl-L-homocysteine + H+ in the cytosol. 2-Octaprenyl-6-methoxy-benzoquinol methylase (EC 2.1.1.201), no gene assigned.
- 2-Octaprenyl-3-methyl-6-methoxy- 1,4-benzoquinol + 2 ATP + 3 H2O + NAD+ -> 2-Octaprenyl-3-methyl-5-hydroxy-6-methoxy-1,4-benzoquinol + 2 ADP + 3 H+ + NADH + 2 phosphate in the cytosol. 2-Octaprenyl-3-methyl-6-methoxy-1,4-benzoquinol hydroxylase (anaerobic) (EC 1.14.13.-), no gene assigned.
- 2-Octaprenyl-3-methyl-5-hydroxy-6-methoxy-1,4-benzoquinol + S-Adenosyl-L-methionine -> S-Adenosyl-L-homocysteine + H+ + Ubiquinol-8 in the cytosol. 3-Dimethylubiquinonol 3-methyltransferase (EC 2.1.1.64), no gene assigned.
- S-Adenosyl-L-homocysteine + H+ + Menaquinone 7 -> 2-Demethylmenaquinone 7 + S-Adenosyl-L-methionine in the cytosol. S-adenosylmethione:2-demthylmenaquinone methyltransferase (menaquinone 7), reversed (EC 2.1.1.163), no gene assigned.
- 2-Demethylmenaquinone 7 + CO2 + NADH + Diphosphate -> 1,4-Dihydroxy-2-naphthoate + all-trans-Heptaprenyl diphosphate + NAD+ in the cytosol. 1,4-dihydroxy-2-naphthoate polyprenyltransferase (EC 2.5.1.74), no gene assigned.
- 1,4-Dihydroxy-2-naphthoate + H+ + all-trans-Octaprenyl diphosphate -> 2-Demethylmenaquinol 8 + CO2 + Diphosphate in the cytosol. 1,4-dihydroxy-2-naphthoate octaprenyltransferase (EC 2.5.1.74), no gene assigned.
- 2-Demethylmenaquinol 8 + S-Adenosyl-L-methionine -> S-Adenosyl-L-homocysteine + H+ + Menaquinol 8 in the cytosol. S-adenosylmethione:2-demthylmenaquinole methyltransferase (menaquinone 8) (EC 2.1.1.163), no gene assigned.